Organism: Acidisarcina polymorpha. Proteins placed by automatic annotation (unreviewed entries).

Sub-pathway: (S)-allantoin from urate
Step 1 of 3: factor independent urate hydroxylase (EC 1.7.3.3). Genes: ACPOL_2451 (A0A2Z5FXZ8)
  urate + O2 + H2O = 5-hydroxyisourate + H2O2 [RHEA:21368]

Pathway: urate degradation (purine metabolism) in Acidisarcina polymorpha.
